A KEGG organism pathway
Organism: Ursus arctos (brown bear) (Eukaryotes > Animals > Mammals > Carnivora)
Projected from a reference pathway through KEGG orthologs, so not all of it need apply to this organism.

[Interactions and regulation (reference wiring, genes placed by orthology)]
KIT activates PIK3CB group (PIK3CB, PIK3CA, PIK3CD, PIK3R3, PIK3R1, PIK3R2), GRB2 and STAT3/STAT5A/113265424 [STAT5B].
GRB2 activates SOS1/SOS2.
SOS1/SOS2 activates HRAS group (HRAS, KRAS, NRAS, 113257418 [HRAS]).
HRAS group activates PIK3CB group and BRAF/RAF1/ARAF.
PIK3CB group is linked to AKT2/AKT3/AKT1 via Phosphatidylinositol-3,4,5-trisphosphate.
AKT2/AKT3/AKT1 activates CHUK/IKBKB/IKBKG and MTOR by phosphorylation.
AKT2/AKT3/AKT1 inhibits BAD by phosphorylation.
CHUK/IKBKB/IKBKG acts indirectly on NFKB1/RELA.
MTOR activates RPS6KB2/RPS6KB1.
MTOR inhibits EIF4EBP1.
BRAF/RAF1/ARAF activates MAP2K1/MAP2K2 by phosphorylation.
MAP2K1/MAP2K2 activates MAPK1/MAPK3 by phosphorylation.
STAT3/STAT5A/113265424 [STAT5B] induces expression of PIM1 and PIM2.
FLT3 activates PIK3CB group, GRB2 and STAT3/STAT5A/113265424 [STAT5B].
FLT3 inhibits CEBPA and SPI1.
SPI1 has lost its interaction with CD14, ITGAM and FCGR1A.
CEBPA has lost its interaction with PER2.
NRAS activates PIK3CB group and BRAF/RAF1/ARAF.
KRAS activates PIK3CB group and BRAF/RAF1/ARAF.
RUNX1 has lost its interaction with CSF1R, MPO, CSF2 and 113261704 [IL3].
RUNX1/RUNX1T1 inhibits CEBPA and SPI1.
RUNX1/RUNX1T1 induces expression of JUP.
JUP induces expression of CCND1, MYC and PPARD.
JUP binds TCF7 group (TCF7, TCF7L1, TCF7L2, LEF1).
SPI1 has lost its interaction with CSF1R.
RARA/PML induces expression of CCNA1/CCNA2, JUP, RARA/ZBTB16 and MYC.
RARA/PML inhibits SPI1.
RARA/PML represses expression of CEBPE and BCL2A1.
RARA/ZBTB16 induces expression of CCNA1/CCNA2 and JUP.
RARA/ZBTB16 represses expression of DUSP6.

[Genes]
PIK3CB (113253989): phosphatidylinositol 4,5-bisphosphate 3-kinase catalytic subunit beta isoform isoform X1 [K00922; EC 2.7.1.153]
PIK3CA (113254799): phosphatidylinositol 4,5-bisphosphate 3-kinase catalytic subunit alpha isoform [K00922; EC 2.7.1.153]
PIK3CD (113270537): phosphatidylinositol 4,5-bisphosphate 3-kinase catalytic subunit delta isoform isoform X1 [K00922; EC 2.7.1.153]
BAD (113244178): bcl2-associated agonist of cell death [K02158]
BCL2A1 (113263784): bcl-2-related protein A1 [K02162]
NFKB1 (113263101): nuclear factor NF-kappa-B p105 subunit isoform X3 [K02580]
TCF7 (113261735): transcription factor 7 isoform X2 [K02620]
PER2 (113249994): period circadian protein 2 [K02633]
PIK3R3 (113254730): phosphatidylinositol 3-kinase regulatory subunit gamma isoform X2 [K02649]
PIK3R1 (113255266): phosphatidylinositol 3-kinase regulatory subunit alpha isoform X1 [K02649]
PIK3R2 (113256705): phosphatidylinositol 3-kinase regulatory subunit beta [K02649]
113257418: GTPase HRas-like [K02833]
HRAS (125282300): GTPase HRas isoform X1 [K02833]
SOS1 (113241630): LOW QUALITY PROTEIN: son of sevenless homolog 1 [K03099]
SOS2 (113266205): son of sevenless homolog 2 isoform X1 [K03099]
GRB2 (113244637): growth factor receptor-bound protein 2 [K04364]
BRAF (113265167): serine/threonine-protein kinase B-raf isoform X1 [K04365; EC 2.7.11.1]
RAF1 (113257190): RAF proto-oncogene serine/threonine-protein kinase isoform X2 [K04366; EC 2.7.11.1]
MAP2K1 (113240885): dual specificity mitogen-activated protein kinase kinase 1 isoform X1 [K04368; EC 2.7.12.2]
MAP2K2 (113242822): dual specificity mitogen-activated protein kinase kinase 2 [K04369; EC 2.7.12.2]
MAPK1 (113247020): mitogen-activated protein kinase 1 [K04371; EC 2.7.11.24]
MAPK3 (113267646): LOW QUALITY PROTEIN: mitogen-activated protein kinase 3 [K04371; EC 2.7.11.24]
MYC (113252726): myc proto-oncogene protein [K04377]
CD14 (113261829): monocyte differentiation antigen CD14 isoform X1 [K04391]
AKT2 (113243572): RAC-beta serine/threonine-protein kinase isoform X2 [K04456; EC 2.7.11.1]
AKT3 (113262966): RAC-gamma serine/threonine-protein kinase isoform X1 [K04456; EC 2.7.11.1]
AKT1 (113267192): RAC-alpha serine/threonine-protein kinase isoform X1 [K04456; EC 2.7.11.1]
CHUK (113251823): inhibitor of nuclear factor kappa-B kinase subunit alpha isoform X1 [K04467; EC 2.7.11.10]
TCF7L1 (113243231): transcription factor 7-like 1 [K04490]
TCF7L2 (113251942): transcription factor 7-like 2 isoform X1 [K04491]
LEF1 (113255544): lymphoid enhancer-binding factor 1 isoform X2 [K04492]
CCND1 (113243982): G1/S-specific cyclin-D1 [K04503]
PPARD (113243841): peroxisome proliferator-activated receptor delta [K04504]
RPS6KB2 (113244028): ribosomal protein S6 kinase beta-2 [K04688; EC 2.7.11.1]
RPS6KB1 (113268897): ribosomal protein S6 kinase beta-1 isoform X1 [K04688; EC 2.7.11.1]
STAT3 (113265422): signal transducer and activator of transcription 3 isoform X1 [K04692]
PIM1 (113243874): serine/threonine-protein kinase pim-1 [K04702; EC 2.7.11.1]
RELA (113244102): LOW QUALITY PROTEIN: transcription factor p65 [K04735]
113261704: interleukin 3 [K04736]
CSF1R (113263940): macrophage colony-stimulating factor 1 receptor isoform X1 [K05090; EC 2.7.10.1]
KIT (113262502): mast/stem cell growth factor receptor Kit isoform X1 [K05091; EC 2.7.10.1]
FLT3 (113251210): receptor-type tyrosine-protein kinase FLT3 [K05092; EC 2.7.10.1]
CSF2 (113261702): granulocyte-macrophage colony-stimulating factor [K05427]
ITGAM (113267723): integrin alpha-M isoform X1 [K06461]
FCGR1A (113246145): high affinity immunoglobulin gamma Fc receptor I-like [K06498]
CCNA1 (113251259): cyclin-A1 [K06627]
CCNA2 (113255629): cyclin-A2 [K06627]
MTOR (113270510): serine/threonine-protein kinase mTOR [K07203; EC 2.7.11.1]
EIF4EBP1 (113262099): eukaryotic translation initiation factor 4E-binding protein 1 [K07205]
IKBKB (113245546): inhibitor of nuclear factor kappa-B kinase subunit beta isoform X2 [K07209; EC 2.7.11.10]
IKBKG (113247832): NF-kappa-B essential modulator isoform X1 [K07210]
KRAS (113257792): GTPase KRas isoform X1 [K07827]
NRAS (113244394): GTPase NRas isoform X2 [K07828]
RUNX1 (113262125): runt-related transcription factor 1 isoform X2 [K08367]
RARA (113265491): retinoic acid receptor alpha isoform X1 [K08527]
PIM2 (113265933): serine/threonine-protein kinase pim-2 [K08806; EC 2.7.11.1]
ARAF (113265980): serine/threonine-protein kinase A-Raf [K08845; EC 2.7.11.1]
CEBPA (113244730): CCAAT/enhancer-binding protein alpha [K09055]
SPI1 (113264961): transcription factor PU.1 isoform X1 [K09438]
CEBPE (113245996): CCAAT/enhancer-binding protein epsilon [K10051]
RUNX1T1 (113252942): CBFA2/RNUX1 translocation partner 1 [K10053]
PML (113240956): protein PML isoform X1 [K10054; EC 2.3.2.-]
ZBTB16 (113260036): zinc finger and BTB domain-containing protein 16 [K10055]
JUP (113265446): LOW QUALITY PROTEIN: junction plakoglobin [K10056]
MPO (113268870): myeloperoxidase [K10789; EC 1.11.2.2]
STAT5A (113265423): signal transducer and activator of transcription 5A isoform X1 [K11223]
113265424: signal transducer and activator of transcription 5B isoform X1 [K11224]
DUSP6 (113256188): dual specificity protein phosphatase 6 [K21946; EC 3.1.3.16, 3.1.3.48]

Name of this pathway: Acute myeloid leukemia - Ursus arctos (brown bear)
KEGG pathway uah05221
Class: Human Diseases > Cancer: specific types
